Organism: Prasinoderma coloniale
Source: MapMan bin assignment (PLAZA 5.0)

Genes assigned to this bin (1):
- PRCOL_00000555

MapMan bin: RNA processing > RNA surveillance > mRNA deadenylation-dependent decay > mRNA deadenylation > CCR4-NOT complex > component NOT2
Identifier: 16.4.2.1.2.4
Parent bin: RNA processing > RNA surveillance > mRNA deadenylation-dependent decay > mRNA deadenylation > CCR4-NOT complex
